Path2Models BMID000000140432: alpha-Linolenic acid metabolism
Organism: Geobacillus kaustophilus (strain HTA426)
9 reactions and 14 genes.
The model assigns no subsystems; reactions are grouped by the KEGG pathway of their KEGG reaction, so a group may be only a fragment of its pathway. Arrows are two-way because the pipeline did not curate directions.

reaction | equation | compartment | EC | gene rule | PMID
R07899 | CoA + OPC4-3-ketoacyl-CoA ⇌ acetyl-CoA(4-) + jasmonoyl-CoA | intracellular | 2.3.1.16 | GK1320 or GK3007 or MetaCyc_GJO7_1395_MONOMER | -
R07895 | CoA + OPC6-3-ketoacyl-CoA ⇌ acetyl-CoA(4-) + OPC4-CoA | intracellular | 2.3.1.16 | GK1320 or GK3007 or MetaCyc_GJO7_1395_MONOMER | -
R07891 | CoA + OPC8-3-ketoacyl-CoA ⇌ acetyl-CoA(4-) + OPC6-CoA | intracellular | 2.3.1.16 | GK1320 or GK3007 or MetaCyc_GJO7_1395_MONOMER | -
R07890 | H(+) + NADH(2-) + OPC8-3-ketoacyl-CoA ⇌ OPC8-3-hydroxyacyl-CoA + NAD(+) | intracellular | 1.1.1.211, 1.1.1.35 | MetaCyc_GJO7_3120_MONOMER | -
R07889 | H2O + OPC8-trans-2-enoyl-CoA ⇌ OPC8-3-hydroxyacyl-CoA | intracellular | 4.2.1.17, 4.2.1.74 | MetaCyc_GJO7_3627_MONOMER or MetaCyc_GJO7_1181_MONOMER or MetaCyc_GJO7_2126_MONOMER or MetaCyc_GJO7_2127_MONOMER or MetaCyc_GJO7_2874_MONOMER or MetaCyc_GJO7_1678_MONOMER or MetaCyc_GJO7_1764_MONOMER or MetaCyc_GJO7_2002_MONOMER or MetaCyc_GJO7_2080_MONOMER or MetaCyc_GJO7_2783_MONOMER | -
R07894 | H(+) + NADH(2-) + OPC6-3-ketoacyl-CoA ⇌ OPC6-3-hydroxyacyl-CoA + NAD(+) | intracellular | 1.1.1.211, 1.1.1.35 | MetaCyc_GJO7_3120_MONOMER | -
R07893 | H2O + OPC6-trans-2-enoyl-CoA ⇌ OPC6-3-hydroxyacyl-CoA | intracellular | 4.2.1.17, 4.2.1.74 | MetaCyc_GJO7_3627_MONOMER or MetaCyc_GJO7_1181_MONOMER or MetaCyc_GJO7_2126_MONOMER or MetaCyc_GJO7_2127_MONOMER or MetaCyc_GJO7_2874_MONOMER or MetaCyc_GJO7_1678_MONOMER or MetaCyc_GJO7_1764_MONOMER or MetaCyc_GJO7_2002_MONOMER or MetaCyc_GJO7_2080_MONOMER or MetaCyc_GJO7_2783_MONOMER | -
R07898 | H(+) + NADH(2-) + OPC4-3-ketoacyl-CoA ⇌ OPC4-3-hydroxyacyl-CoA + NAD(+) | intracellular | 1.1.1.211, 1.1.1.35 | MetaCyc_GJO7_3120_MONOMER | -
R07897 | H2O + OPC4-trans-2-enoyl-CoA ⇌ OPC4-3-hydroxyacyl-CoA | intracellular | 4.2.1.17, 4.2.1.74 | MetaCyc_GJO7_3627_MONOMER or MetaCyc_GJO7_1181_MONOMER or MetaCyc_GJO7_2126_MONOMER or MetaCyc_GJO7_2127_MONOMER or MetaCyc_GJO7_2874_MONOMER or MetaCyc_GJO7_1678_MONOMER or MetaCyc_GJO7_1764_MONOMER or MetaCyc_GJO7_2002_MONOMER or MetaCyc_GJO7_2080_MONOMER or MetaCyc_GJO7_2783_MONOMER | -